A KEGG organism pathway
Organism: Staphylococcus shinii (Prokaryotes > Bacteria > Bacilli > Staphylococcus)
The steps and any description are KEGG's general ones. This genome's genes are matched to them by orthology.

Reaction sequence 1
1. beta-D-Glucose 6-phosphate => D-Glucono-1,5-lactone 6-phosphate. beta-D-Glucose 6-phosphate + NADP+ <=> D-Glucono-1,5-lactone 6-phosphate + NADPH + H+ (R02736, EC 1.1.1.363, 1.1.1.49). Catalysed by glucose-6-phosphate 1-dehydrogenase: JMB28_07155. Alternatively: beta-D-Glucose 6-phosphate + NAD+ <=> D-Glucono-1,5-lactone 6-phosphate + NADH + H+ (R10907, EC 1.1.1.363). Catalysed by glucose-6-phosphate 1-dehydrogenase: JMB28_07155.
2. D-Glucono-1,5-lactone 6-phosphate => 6-Phospho-D-gluconate. D-Glucono-1,5-lactone 6-phosphate + H2O <=> 6-Phospho-D-gluconate (R02035, EC 3.1.1.31). Catalysed by 6-phosphogluconolactonase: JMB28_05065.
3. 6-Phospho-D-gluconate => D-Ribulose 5-phosphate. 6-Phospho-D-gluconate + NADP+ <=> D-Ribulose 5-phosphate + CO2 + NADPH + H+ (R01528, EC 1.1.1.44). Catalysed by 6-phosphogluconate dehydrogenase: gndA (JMB28_07135). Alternatively: 6-Phospho-D-gluconate + NAD+ <=> D-Ribulose 5-phosphate + CO2 + NADH + H+ (R10221, EC 1.1.1.343). Catalysed by 6-phosphogluconate dehydrogenase: gndA.
4. D-Ribulose 5-phosphate <=> D-Xylulose 5-phosphate (R01529, EC 5.1.3.1). Catalysed by ribulose-phosphate 3-epimerase: JMB28_08645.
5. From the product of step 3: D-Ribulose 5-phosphate <=> D-Ribose 5-phosphate. D-Ribose 5-phosphate <=> D-Ribulose 5-phosphate (R01056, EC 5.3.1.6). Catalysed by ribose 5-phosphate isomerase A: JMB28_03515; ribose 5-phosphate isomerase B: rpiB (JMB28_03305).
6. D-Ribose 5-phosphate + D-Xylulose 5-phosphate <=> Sedoheptulose 7-phosphate + D-Glyceraldehyde 3-phosphate. Sedoheptulose 7-phosphate + D-Glyceraldehyde 3-phosphate <=> D-Ribose 5-phosphate + D-Xylulose 5-phosphate (R01641, EC 2.2.1.1). Catalysed by transketolase: tkt (JMB28_08010).
7. Sedoheptulose 7-phosphate + D-Glyceraldehyde 3-phosphate <=> D-Erythrose 4-phosphate + D-Fructose 6-phosphate (R08575, EC 2.2.1.2). Catalysed by transaldolase: JMB28_05855.
8. D-Erythrose 4-phosphate + D-Xylulose 5-phosphate <=> D-Fructose 6-phosphate + D-Glyceraldehyde 3-phosphate. D-Fructose 6-phosphate + D-Glyceraldehyde 3-phosphate <=> D-Erythrose 4-phosphate + D-Xylulose 5-phosphate (R01067, EC 2.2.1.1). Catalysed by transketolase: tkt.
9. D-Fructose 6-phosphate <=> alpha-D-Glucose 6-phosphate. alpha-D-Glucose 6-phosphate <=> D-Fructose 6-phosphate (R13199, EC 5.3.1.9). Catalysed by glucose-6-phosphate isomerase: JMB28_09840.
10. alpha-D-Glucose 6-phosphate <=> beta-D-Glucose 6-phosphate (R02739, EC 5.3.1.9). Catalysed by glucose-6-phosphate isomerase: JMB28_09840.

Reaction sequence 2
1. D-Ribulose 5-phosphate + Formaldehyde <=> D-arabino-Hex-3-ulose 6-phosphate (R05338, EC 4.1.2.43). Catalysed by 3-hexulose-6-phosphate synthase: hxlA (JMB28_11605).
2. D-arabino-Hex-3-ulose 6-phosphate <=> D-Fructose 6-phosphate (R05339, EC 5.3.1.27). Catalysed by 6-phospho-3-hexuloisomerase: hxlB (JMB28_11600), hxlB (JMB28_13760).
3. D-Fructose 6-phosphate => D-Fructose 1,6-bisphosphate. ATP + D-Fructose 6-phosphate <=> ADP + D-Fructose 1,6-bisphosphate (R00756, EC 2.7.1.11). Catalysed by 6-phosphofructokinase 1: pfkA (JMB28_06260).
4. D-Fructose 1,6-bisphosphate <=> D-Glyceraldehyde 3-phosphate. D-Fructose 1,6-bisphosphate <=> Glycerone phosphate + D-Glyceraldehyde 3-phosphate (R01068, EC 4.1.2.13). Catalysed by fructose-bisphosphate aldolase, class I: JMB28_01665; fructose-bisphosphate aldolase, class II: JMB28_04510.

Further reactions
2-Dehydro-3-deoxy-6-phospho-D-gluconate <=> D-Glyceraldehyde 3-phosphate + Pyruvate (R05605, EC 4.1.2.14). Catalysed by 2-dehydro-3-deoxyphosphogluconate aldolase / (4S)-4-hydroxy-2-oxoglutarate aldolase: eda (JMB28_11860), JMB28_00500, JMB28_02715.
D-Ribose 5-phosphate <=> 5-Phospho-alpha-D-ribose 1-diphosphate. ATP + D-Ribose 5-phosphate <=> AMP + 5-Phospho-alpha-D-ribose 1-diphosphate (R01049, EC 2.7.6.1). Catalysed by ribose-phosphate pyrophosphokinase: JMB28_12340.
2-Dehydro-3-deoxy-D-gluconate => 2-Dehydro-3-deoxy-6-phospho-D-gluconate. ATP + 2-Dehydro-3-deoxy-D-gluconate <=> ADP + 2-Dehydro-3-deoxy-6-phospho-D-gluconate (R01541, EC 2.7.1.45). Catalysed by 2-dehydro-3-deoxygluconokinase: JMB28_11855, JMB28_00495, JMB28_01180.
D-Fructose 1,6-bisphosphate => D-Fructose 6-phosphate. D-Fructose 1,6-bisphosphate + H2O <=> D-Fructose 6-phosphate + Orthophosphate (R00762, EC 3.1.3.11). Catalysed by fructose-1,6-bisphosphatase III: JMB28_02605.
alpha-D-Glucose 6-phosphate <=> beta-D-Fructose 6-phosphate (R02740, EC 5.3.1.9). Catalysed by glucose-6-phosphate isomerase: JMB28_09840.
D-Gluconic acid => 6-Phospho-D-gluconate. ATP + D-Gluconic acid <=> ADP + 6-Phospho-D-gluconate (R01737, EC 2.7.1.12). Catalysed by gluconokinase: gntK (JMB28_02670).
D-Ribose <=> D-Ribose 5-phosphate. ATP + D-Ribose <=> ADP + D-Ribose 5-phosphate (R01051, EC 2.7.1.15). Catalysed by ribokinase: rbsK (JMB28_04430).
alpha-D-Ribose 1-phosphate <=> D-Ribose 5-phosphate (R01057, EC 5.4.2.2, 5.4.2.7). Catalysed by phosphoglucomutase: JMB28_09410; phosphopentomutase: deoB (JMB28_04455).
beta-D-Glucose <=> D-Glucono-1,5-lactone. beta-D-Glucose + NAD+ <=> D-Glucono-1,5-lactone + NADH + H+ (R01520, EC 1.1.1.47). Catalysed by glucose 1-dehydrogenase: JMB28_03940.
beta-D-Glucose <=> D-Glucono-1,5-lactone. beta-D-Glucose + NADP+ <=> D-Glucono-1,5-lactone + NADPH + H+ (R01521, EC 1.1.1.47). Catalysed by glucose 1-dehydrogenase: JMB28_03940.
2-Deoxy-D-ribose 1-phosphate <=> 2-Deoxy-D-ribose 5-phosphate (R02749, EC 5.4.2.7). Catalysed by phosphopentomutase: deoB.
2-Deoxy-D-ribose 5-phosphate <=> D-Glyceraldehyde 3-phosphate. 2-Deoxy-D-ribose 5-phosphate <=> D-Glyceraldehyde 3-phosphate + Acetaldehyde (R01066, EC 4.1.2.4). Catalysed by deoxyribose-phosphate aldolase: deoC (JMB28_04445).
Deoxyribose <=> 2-Deoxy-D-ribose 5-phosphate. 2-Deoxy-D-ribose 5-phosphate + ADP <=> Deoxyribose + ATP (R02750, EC 2.7.1.15). Catalysed by ribokinase: rbsK.

Compounds on the reference map, across all species
Pyruvate; D-Glucose; D-Fructose 6-phosphate; D-Ribose 5-phosphate; D-Glyceraldehyde 3-phosphate; 5-Phospho-alpha-D-ribose 1-diphosphate; D-Ribose; 3-Phospho-D-glycerate; D-Glucono-1,5-lactone; D-Ribulose 5-phosphate; 2-Dehydro-3-deoxy-D-gluconate; beta-D-Glucose; D-Xylulose 5-phosphate; D-Gluconic acid; D-Glycerate; D-Erythrose 4-phosphate; 6-Phospho-D-gluconate; D-Fructose 1,6-bisphosphate; D-Glyceraldehyde; alpha-D-Ribose 1-phosphate; 2-Phospho-D-glycerate; alpha-D-Glucose 6-phosphate; 2-Deoxy-D-ribose 1-phosphate; 2-Deoxy-D-ribose 5-phosphate; D-Ribose 1,5-bisphosphate; beta-D-Glucose 6-phosphate; D-Ribulose 1,5-bisphosphate; 6-Phospho-2-dehydro-D-gluconate; D-Glucono-1,5-lactone 6-phosphate; Deoxyribose; Sedoheptulose; 2-Amino-2-deoxy-D-gluconate; 2-Dehydro-3-deoxy-6-phospho-D-gluconate; Sedoheptulose 7-phosphate; D-arabino-Hex-3-ulose 6-phosphate; 2-Keto-D-gluconic acid; D-Glucosaminate-6-phosphate

The pathway described above: Pentose phosphate pathway - Staphylococcus shinii
KEGG pathway spsd00030
Class: Metabolism > Carbohydrate metabolism

The pentose phosphate pathway is a process of glucose turnover that produces NADPH as reducing equivalents and pentoses as essential parts of nucleotides. There are two different phases in the pathway. One is irreversible oxidative phase in which glucose-6P is converted to ribulose-5P by oxidative decarboxylation, and NADPH is generated. The other is reversible non-oxidative phase in which phosphorylated sugars are interconverted to generate xylulose-5P, ribulose-5P, and ribose-5P. Phosphoribosyl pyrophosphate (PRPP) formed from ribose-5P is an activated compound used in the biosynthesis of histidine and purine/pyrimidine nucleotides. This pathway map also shows the Entner-Doudoroff pathway where 6-P-gluconate is dehydrated and then cleaved into pyruvate and glyceraldehyde-3P.

Modules complete in this genome
Formaldehyde assimilation, ribulose monophosphate pathway (M00345)
Pentose phosphate pathway (Pentose phosphate cycle) (M00004)
PRPP biosynthesis, ribose-5P => PRPP (M00005)
Pentose phosphate pathway, oxidative phase, glucose-6P => ribulose-5P (M00006)
Pentose phosphate pathway, non-oxidative phase, fructose-6P => ribose-5P (M00007)
Pentose phosphate pathway, archaea, fructose-6P => ribose-5P (M00580)

Related pathways
Glycolysis / Gluconeogenesis; Pentose and glucuronate interconversions; Galactose metabolism; Purine metabolism; Pyrimidine metabolism; Histidine metabolism; Glyoxylate and dicarboxylate metabolism; Vitamin B6 metabolism
